Organism: Pseudoalteromonas denitrificans DSM 6059. Proteins placed by automatic annotation (unreviewed entries).

Sub-pathway: malonyl-CoA from acetyl-CoA
Step 1 of 1: biotin carboxylase (EC 6.3.4.14). Genes: SAMN02745724_00030 (A0A1I1DRY5)
  N(6)-biotinyl-L-lysyl-[protein] + hydrogencarbonate + ATP = N(6)-carboxybiotinyl-L-lysyl-[protein] + ADP + phosphate + H(+) [RHEA:13501]
Step 1 of 1: acetyl-CoA carboxytransferase (EC 2.1.3.15). Genes: accA (SAMN02745724_01119, A0A1I1HAN2), accD (SAMN02745724_03953, A0A1I1QXL8)
  N(6)-carboxybiotinyl-L-lysyl-[protein] + acetyl-CoA = N(6)-biotinyl-L-lysyl-[protein] + malonyl-CoA [RHEA:54728]

Pathway: malonyl-CoA biosynthesis (lipid metabolism) in Pseudoalteromonas denitrificans DSM 6059.
